Organism: Sporosarcina ureilytica. Proteins placed by automatic annotation (unreviewed entries).

Sub-pathway: pimeloyl-CoA from pimelate
Step 1 of 1: 6-carboxyhexanoate--CoA ligase (EC 6.2.1.14). Genes: bioW (BI350_03175, A0A1D8JDB5)
  heptanedioate + ATP + CoA = 6-carboxyhexanoyl-CoA + AMP + diphosphate [RHEA:14781]

Pathway: pimeloyl-CoA biosynthesis (metabolic intermediate metabolism) in Sporosarcina ureilytica.
